# GCAT
Organism: Homo sapiens

Predicted complexes listed under this subunit:
1. GCAT, MICB, EARS2 [hu.MAP3]
2. GCAT, FASTKD3, COQ8B [hu.MAP3]
3. GCAT, MICB, EARS2, RSAD1 [hu.MAP3]
4. GCAT, FASTKD3, EARS2, RARS2, SLC25A29, COQ8B, RSAD1, MAN1B1 [hu.MAP3]